1,6-anhydro-N-acetylmuramate degradation in Deinobacterium chartae

Class: Amino-sugar metabolism. Proteins placed by automatic annotation (unreviewed entries).

Member: anhydro-N-acetylmuramic acid kinase (EC 2.7.1.170). Genes: anmK (HNR42_003283, A0A841I7P2)
  1,6-anhydro-N-acetyl-beta-muramate + ATP + H2O = N-acetyl-D-muramate 6-phosphate + ADP + H(+) [RHEA:24952]
